Pathway: Pyrimidine metabolism - Caldimonas aquatica
KEGG pathway saqa00240
Organism: Caldimonas aquatica (Prokaryotes > Bacteria > Betaproteobacteria > Caldimonas)
Genes are placed on KEGG's reference pathway by orthology. The organism may not use every step.
Class: Metabolism > Nucleotide metabolism

Pyrimidine deoxyribonucleotide biosynthesis, UDP => dTTP (module M00938, complete in this genome)
(1) UDP => dUDP. dUDP + Thioredoxin disulfide + H2O <=> Thioredoxin + UDP (R02018, EC 1.17.4.1). Catalysed by ribonucleoside-diphosphate reductase alpha chain: OMP39_02860, OMP39_12265; ribonucleoside-diphosphate reductase beta chain: OMP39_12260.
(2) dUDP <=> dUTP. ATP + dUDP <=> ADP + dUTP (R02331, EC 2.7.4.6). Catalysed by nucleoside-diphosphate kinase: ndk (OMP39_08680).
(3) dUTP => dUMP. dUTP + H2O <=> dUMP + Diphosphate (R02100, EC 3.6.1.23). Catalysed by dUTP diphosphatase: dut (OMP39_10090).
(4) dUMP => dTMP. dUMP + 5,10-Methylenetetrahydrofolate <=> Dihydrofolate + dTMP (R02101, EC 2.1.1.45). Catalysed by thymidylate synthase: OMP39_05855.
(5) dTMP => dTDP. ATP + dTMP <=> ADP + dTDP (R02094, EC 2.7.4.9). Catalysed by dTMP kinase: tmk (OMP39_07830).
(6) dTDP <=> dTTP. ATP + dTDP <=> ADP + dTTP (R02093, EC 2.7.4.6). Catalysed by nucleoside-diphosphate kinase: ndk.

Pyrimidine ribonucleotide biosynthesis, UMP => UDP/UTP,CDP/CTP (module M00052, complete in this genome)
(1) UMP <=> UDP. ATP + UMP <=> ADP + UDP (R00158, EC 2.7.4.22). Catalysed by uridylate kinase: pyrH (OMP39_08565).
(2) UDP <=> UTP. ATP + UDP <=> ADP + UTP (R00156, EC 2.7.4.6). Catalysed by nucleoside-diphosphate kinase: ndk.
(3) UTP => CTP. ATP + UTP + Ammonia <=> ADP + Orthophosphate + CTP (R00571, EC 6.3.4.2). Catalysed by CTP synthase: OMP39_06060. Alternatively: ATP + UTP + L-Glutamine + H2O <=> ADP + Orthophosphate + CTP + L-Glutamate (R00573, EC 6.3.4.2). Catalysed by CTP synthase: OMP39_06060.
(4) CTP <=> CDP. ATP + CDP <=> ADP + CTP (R00570, EC 2.7.4.6). Catalysed by nucleoside-diphosphate kinase: ndk.

Deoxyribonucleotide biosynthesis, ADP/GDP/CDP/UDP => dATP/dGTP/dCTP/dUTP (module M00053, complete in this genome)
(1) ADP => dADP. dADP + Thioredoxin disulfide + H2O <=> Thioredoxin + ADP (R02017, EC 1.17.4.1). Catalysed by ribonucleoside-diphosphate reductase alpha chain: OMP39_02860, OMP39_12265; ribonucleoside-diphosphate reductase beta chain: OMP39_12260.
(2) dADP => dATP. ATP + dADP <=> ADP + dATP (R01137, EC 2.7.4.6). Catalysed by nucleoside-diphosphate kinase: ndk.
(3) New starting compound: GDP => dGDP. dGDP + Thioredoxin disulfide + H2O <=> GDP + Thioredoxin (R02019, EC 1.17.4.1). Catalysed by ribonucleoside-diphosphate reductase alpha chain: OMP39_02860, OMP39_12265; ribonucleoside-diphosphate reductase beta chain: OMP39_12260.
(4) dGDP => dGTP. ATP + dGDP <=> ADP + dGTP (R01857, EC 2.7.4.6). Catalysed by nucleoside-diphosphate kinase: ndk.
(5) New starting compound: CDP => dCDP. dCDP + Thioredoxin disulfide + H2O <=> Thioredoxin + CDP (R02024, EC 1.17.4.1). Catalysed by ribonucleoside-diphosphate reductase alpha chain: OMP39_02860, OMP39_12265; ribonucleoside-diphosphate reductase beta chain: OMP39_12260.
(6) dCDP <=> dCTP. ATP + dCDP <=> ADP + dCTP (R02326, EC 2.7.4.6). Catalysed by nucleoside-diphosphate kinase: ndk.
(7) New starting compound: UDP => dUDP. Reaction R02018 (OMP39_02860, OMP39_12265, OMP39_12260), as in step 1 of module M00938.
(8) dUDP <=> dUTP. Reaction R02331 (ndk), as in step 2 of module M00938.

De novo pyrimidine biosynthesis, glutamine (+ PRPP) => UMP (module M00051, partly present)
(1) L-Glutamine => Carbamoyl phosphate. 2 ATP + L-Glutamine + HCO3- + H2O <=> 2 ADP + Orthophosphate + L-Glutamate + Carbamoyl phosphate (R00575, EC 6.3.5.5). Catalysed by carbamoyl-phosphate synthase large subunit: carB (OMP39_08990); carbamoyl-phosphate synthase small subunit: carA (OMP39_08995).
(2) Carbamoyl phosphate => N-Carbamoyl-L-aspartate. Carbamoyl phosphate + L-Aspartate <=> Orthophosphate + N-Carbamoyl-L-aspartate (R01397, EC 2.1.3.2). Catalysed by aspartate carbamoyltransferase catalytic subunit: OMP39_02955.
(3) N-Carbamoyl-L-aspartate <=> (S)-Dihydroorotate. (S)-Dihydroorotate + H2O <=> N-Carbamoyl-L-aspartate (R01993, EC 3.5.2.3). Catalysed by dihydroorotase: OMP39_02960, pyrC (OMP39_03180).
(4) (S)-Dihydroorotate <=> Orotate. (S)-Dihydroorotate + Quinone <=> Orotate + Hydroquinone (R01868, EC 1.3.5.2). Catalysed by dihydroorotate dehydrogenase: OMP39_06450.
(5) Orotate + 5-Phospho-alpha-D-ribose 1-diphosphate <=> Orotidine 5'-phosphate. Orotidine 5'-phosphate + Diphosphate <=> Orotate + 5-Phospho-alpha-D-ribose 1-diphosphate (R01870, EC 2.4.2.10). Catalysed by orotate phosphoribosyltransferase: pyrE (OMP39_00640).
(6) Orotidine 5'-phosphate => UMP. Orotidine 5'-phosphate <=> UMP + CO2 (R00965, EC 4.1.1.23). Catalysed by orotidine-5'-phosphate decarboxylase: pyrF (OMP39_00945).

Further reactions
- 3-Ureidopropionate => beta-Alanine. 3-Ureidopropionate + H2O <=> beta-Alanine + CO2 + Ammonia (R00905, EC 3.5.1.6). Catalysed by beta-ureidopropionase / N-carbamoyl-L-amino-acid hydrolase: uraD (OMP39_00105).
- (R)-3-Ureidoisobutyrate => (R)-3-Amino-2-methylpropanoate. (R)-3-Ureidoisobutyrate + H2O <=> (R)-3-Amino-2-methylpropanoate + CO2 + Ammonia (R04666, EC 3.5.1.6). Catalysed by beta-ureidopropionase / N-carbamoyl-L-amino-acid hydrolase: uraD.
- 3-Oxopropanoate => 3-Hydroxypropanoate. 3-Hydroxypropanoate + NADP+ <=> 3-Oxopropanoate + NADPH + H+ (R09289, EC 1.1.1.-). Catalysed by 3-hydroxypropanoate dehydrogenase: OMP39_11235.
- Uracil => UMP. UMP + Diphosphate <=> Uracil + 5-Phospho-alpha-D-ribose 1-diphosphate (R00966, EC 2.4.2.9). Catalysed by uracil phosphoribosyltransferase: upp (OMP39_07260); pyrimidine operon attenuation protein / uracil phosphoribosyltransferase: pyrR (OMP39_02950).
- UMP => Uridine. UMP + H2O <=> Uridine + Orthophosphate (R00963, EC 3.1.3.5). Catalysed by 5'-nucleotidase: OMP39_13155; 5'/3'-nucleotidase: surE (OMP39_06705).
- Uridine <=> Uracil. Uridine + Orthophosphate <=> Uracil + alpha-D-Ribose 1-phosphate (R01876, EC 2.4.2.2). Catalysed by purine/pyrimidine-nucleoside phosphorylase: OMP39_10960.
- dUMP => dUDP. ATP + dUMP <=> ADP + dUDP (R02098, EC 2.7.4.9). Catalysed by dTMP kinase: tmk.
- dUMP => Deoxyuridine. dUMP + H2O <=> Deoxyuridine + Orthophosphate (R02102, EC 3.1.3.5). Catalysed by 5'-nucleotidase: OMP39_13155; 5'/3'-nucleotidase: surE.
- Deoxyuridine <=> Uracil. Deoxyuridine + Orthophosphate <=> Uracil + 2-Deoxy-D-ribose 1-phosphate (R02484, EC 2.4.2.4). Catalysed by thymidine phosphorylase: OMP39_07500.
- dTMP => Thymidine. dTMP + H2O <=> Thymidine + Orthophosphate (R01569, EC 3.1.3.5). Catalysed by 5'-nucleotidase: OMP39_13155; 5'/3'-nucleotidase: surE.
- Thymidine <=> Thymine + 2-Deoxy-D-ribose 1-phosphate. Thymidine + Orthophosphate <=> Thymine + 2-Deoxy-D-ribose 1-phosphate (R01570, EC 2.4.2.2, 2.4.2.4). Catalysed by thymidine phosphorylase: OMP39_07500; purine/pyrimidine-nucleoside phosphorylase: OMP39_10960.
- dTTP => dTMP. dTTP + H2O <=> dTMP + Diphosphate (R11323, EC 3.6.1.-). Catalysed by nucleoside triphosphate pyrophosphatase: OMP39_05275.
- UTP => UMP. UTP + H2O <=> UMP + Diphosphate (R00662, EC 3.6.1.-). Catalysed by nucleoside triphosphate pyrophosphatase: OMP39_05275.
- CTP => CMP. CTP + H2O <=> CMP + Diphosphate (R00515, EC 3.6.1.-). Catalysed by nucleoside triphosphate pyrophosphatase: OMP39_05275.
- Cytosine <=> Cytidine. Cytidine + Orthophosphate <=> Cytosine + alpha-D-Ribose 1-phosphate (R02296, EC 2.4.2.2). Catalysed by purine/pyrimidine-nucleoside phosphorylase: OMP39_10960.
- CMP => Cytidine. CMP + H2O <=> Cytidine + Orthophosphate (R00511, EC 3.1.3.5). Catalysed by 5'-nucleotidase: OMP39_13155; 5'/3'-nucleotidase: surE.
- dCMP => Deoxycytidine. dCMP + H2O <=> Deoxycytidine + Orthophosphate (R01664, EC 3.1.3.5). Catalysed by 5'-nucleotidase: OMP39_13155; 5'/3'-nucleotidase: surE.
- 2'-Deoxy-5-hydroxymethylcytidine-5'-diphosphate => 2'-Deoxy-5-hydroxymethylcytidine-5'-triphosphate. 2'-Deoxy-5-hydroxymethylcytidine-5'-diphosphate + ATP <=> 2'-Deoxy-5-hydroxymethylcytidine-5'-triphosphate + ADP (R00139, EC 2.7.4.6). Catalysed by nucleoside-diphosphate kinase: ndk.
- dCTP => dUTP. dCTP + H2O <=> dUTP + Ammonia (R02325, EC 3.5.4.13). Catalysed by dCTP deaminase: dcd (OMP39_05140).
- 3'-UMP => Uridine. 3'-UMP + H2O <=> Uridine + Orthophosphate (R01877, EC 3.1.3.6). Catalysed by 5'/3'-nucleotidase: surE.
- 3'-CMP => Cytidine. 3'-CMP + H2O <=> Cytidine + Orthophosphate (R02370, EC 3.1.3.6). Catalysed by 5'/3'-nucleotidase: surE.

Modules complete in this genome
- Pyrimidine ribonucleotide biosynthesis, UMP => UDP/UTP,CDP/CTP (M00052)
- Deoxyribonucleotide biosynthesis, ADP/GDP/CDP/UDP => dATP/dGTP/dCTP/dUTP (M00053)
- Pyrimidine deoxyribonucleotide biosynthesis, UDP => dTTP (M00938)
